# Lipid metabolism > lipid degradation > fatty acid degradation > glyoxylate cycle > citrate synthase

Organism: Spirodela polyrhiza
Source: MapMan bin assignment (PLAZA 5.0)

Genes assigned to this bin (1):
- Spipo14G0029700

Identifier: 5.7.3.6.1
Parent bin: Lipid metabolism > lipid degradation > fatty acid degradation > glyoxylate cycle
